Organism: Maridesulfovibrio salexigens DSM 2638. Proteins placed by automatic annotation (unreviewed entries).

Sub-pathway: CDP-diacylglycerol from sn-glycerol 3-phosphate
Step 3 of 3: phosphatidate cytidylyltransferase (EC 2.7.7.41). Genes: Desal_1254 (C6C1S1)
  a 1,2-diacyl-sn-glycero-3-phosphate + CTP + H(+) = a CDP-1,2-diacyl-sn-glycerol + diphosphate [RHEA:16229]

Pathway: CDP-diacylglycerol biosynthesis (phospholipid metabolism) in Maridesulfovibrio salexigens DSM 2638.
